Organism: Salvia bowleyana
Source: MapMan bin assignment (PLAZA 5.0)

Genes assigned to this bin (2):
- SalBow1G3501
- SalBow6G2161

MapMan bin: Vesicle trafficking > exocytic trafficking > Exocyst complex > component SEC15
Identifier: 22.5.1.7
Parent bin: Vesicle trafficking > exocytic trafficking > Exocyst complex
